L-histidine biosynthesis in Aspergillus ibericus CBS 121593

Class: Amino-acid biosynthesis. Proteins placed by automatic annotation (unreviewed entries).

Sub-pathway: L-histidine from 5-phospho-alpha-D-ribose 1-diphosphate
Step 1 of 9: ATP phosphoribosyltransferase (EC 2.4.2.17). Genes: BO80DRAFT_426353 (A0A395GVY9)
  1-(5-phospho-beta-D-ribosyl)-ATP + diphosphate = 5-phospho-alpha-D-ribose 1-diphosphate + ATP [RHEA:18473]
Step 3 of 9: phosphoribosyl-AMP cyclohydrolase (EC 3.5.4.19); phosphoribosyl-ATP diphosphatase (EC 3.6.1.31); histidinol dehydrogenase (EC 1.1.1.23). Genes: BO80DRAFT_397739 (A0A395HGE9)
  1-(5-phospho-beta-D-ribosyl)-5'-AMP + H2O = 1-(5-phospho-beta-D-ribosyl)-5-[(5-phospho-beta-D-ribosylamino)methylideneamino]imidazole-4-carboxamide [RHEA:20049]
  1-(5-phospho-beta-D-ribosyl)-ATP + H2O = 1-(5-phospho-beta-D-ribosyl)-5'-AMP + diphosphate + H(+) [RHEA:22828]
  L-histidinol + 2 NAD(+) + H2O = L-histidine + 2 NADH + 3 H(+) [RHEA:20641]
Step 4 of 9: 1-(5-phosphoribosyl)-5-[(5-phosphoribosylamino)methylideneamino]imidazole-4-carboxamide isomerase (EC 5.3.1.16). Genes: BO80DRAFT_489977 (A0A395HD50)
  1-(5-phospho-beta-D-ribosyl)-5-[(5-phospho-beta-D-ribosylamino)methylideneamino]imidazole-4-carboxamide = 5-[(5-phospho-1-deoxy-D-ribulos-1-ylimino)methylamino]-1-(5-phospho-beta-D-ribosyl)imidazole-4-carboxamide [RHEA:15469]
Step 5 of 9: imidazole glycerol-phosphate synthase (EC 4.3.2.10); glutaminase (EC 3.5.1.2). Genes: BO80DRAFT_398462 (A0A395HFN2)
  5-[(5-phospho-1-deoxy-D-ribulos-1-ylimino)methylamino]-1-(5-phospho-beta-D-ribosyl)imidazole-4-carboxamide + L-glutamine = D-erythro-1-(imidazol-4-yl)glycerol 3-phosphate + 5-amino-1-(5-phospho-beta-D-ribosyl)imidazole-4-carboxamide + L-glutamate + H(+) [RHEA:24793]
  L-glutamine + H2O = L-glutamate + NH4(+) [RHEA:15889]
Step 6 of 9: imidazoleglycerol-phosphate dehydratase (EC 4.2.1.19). Genes: BO80DRAFT_443576 (A0A395H522)
  D-erythro-1-(imidazol-4-yl)glycerol 3-phosphate = 3-(imidazol-4-yl)-2-oxopropyl phosphate + H2O [RHEA:11040]
Step 8 of 9: histidinol-phosphatase (EC 3.1.3.15). Genes: BO80DRAFT_368665 (A0A395GKX3)
  L-histidinol phosphate + H2O = L-histidinol + phosphate [RHEA:14465]
Step 9 of 9: histidinol dehydrogenase (EC 1.1.1.23). Genes: BO80DRAFT_359078 (A0A395GV25)
  L-histidinol + 2 NAD(+) + H2O = L-histidine + 2 NADH + 3 H(+) [RHEA:20641]
